Chorismate biosynthesis in Sulfurihydrogenibium azorense Az-Fu1

Class: Metabolic intermediate biosynthesis. Proteins placed by automatic annotation (unreviewed entries).

Sub-pathway: chorismate from D-erythrose 4-phosphate and phosphoenolpyruvate
Step 3 of 7: 3-dehydroquinate dehydratase (EC 4.2.1.10). Genes: aroD (SULAZ_0902, C1DUU2)
  3-dehydroquinate = 3-dehydroshikimate + H2O [RHEA:21096]
Step 4 of 7: shikimate dehydrogenase (NADP(+)) (EC 1.1.1.25). Genes: aroE (SULAZ_1462, C1DWE2)
  shikimate + NADP(+) = 3-dehydroshikimate + NADPH + H(+) [RHEA:17737]
Step 5 of 7: shikimate kinase (EC 2.7.1.71). Genes: aroK (SULAZ_0186, C1DXS1)
  shikimate + ATP = 3-phosphoshikimate + ADP + H(+) [RHEA:13121]
Step 6 of 7: 3-phosphoshikimate 1-carboxyvinyltransferase (EC 2.5.1.19). Genes: aroA (SULAZ_0985, C1DV21)
  3-phosphoshikimate + phosphoenolpyruvate = 5-O-(1-carboxyvinyl)-3-phosphoshikimate + phosphate [RHEA:21256]
Step 7 of 7: chorismate synthase (EC 4.2.3.5). Genes: aroC (SULAZ_1155, C1DVI9)
  5-O-(1-carboxyvinyl)-3-phosphoshikimate = chorismate + phosphate [RHEA:21020]
